Organism: Peptoniphilus indolicus ATCC 29427. Proteins placed by automatic annotation (unreviewed entries).

Sub-pathway: ppGpp from GTP
Step 1 of 2: GTP diphosphokinase (EC 2.7.6.5). Genes: HMPREF9129_1760 (G4D5T0)
  GTP + ATP = guanosine 3'-diphosphate 5'-triphosphate + AMP [RHEA:22088]

Pathway: ppGpp biosynthesis (purine metabolism) in Peptoniphilus indolicus ATCC 29427.
